EMBL GEMs Herbidospora sakaeratensis NBRC 102641: Lipids
Organism: Herbidospora sakaeratensis NBRC 102641
5 reactions and 4 genes.
The model file names no subsystems; reactions are grouped by the subsystem or pathway that their identifiers have in BiGG, VMH, KEGG or MetaCyc, so a group may be only a fragment of its pathway.

1. Acetyl CoA C acyltransferase  decanoyl CoA (ACACT5r_1), EC 2.3.1.16
   Acetyl-CoA + Decanoyl CoA <-> 3-Oxododecanoyl-CoA + Coenzyme A  (cytosol)
   Genes: WP_062338929.1

2. Acetyl CoA C acyltransferase  dodecanoyl CoA (ACACT6r_1)
   Acetyl-CoA + Dodecanoyl CoA n C120CoA <-> 3-Oxotetradecanoyl-CoA + Coenzyme A  (cytosol)
   Genes: WP_062338929.1

3. Acyl CoA dehydrogenase  2 methylbutnoyl CoA (ACOAD20), EC 1.3.99.2
   O2 + 2 2-Methylbutanoyl-CoA -> 2 H2O + 2 Trans-2-Methylbut-2-enoyl-CoA  (cytosol)
   Genes: WP_062333682.1

4. Acyl CoA dehydrogenase  decanoyl CoA (ACOAD4_1), EC 1.1.1, 1.3.99.3
   Nicotinamide adenine dinucleotide + Decanoyl CoA <-> Trans-Dec-2-enoyl-CoA + H+ + Nicotinamide adenine dinucleotide - reduced  (cytosol)
   Genes: WP_062341018.1 or WP_062342930.1

5. Acyl CoA dehydrogenase  dodecanoyl CoA (ACOAD5_1)
   Nicotinamide adenine dinucleotide + Dodecanoyl CoA n C120CoA <-> H+ + Nicotinamide adenine dinucleotide - reduced + Trans Dodec 2 enoyl CoA  (cytosol)
   Genes: WP_062341018.1 or WP_062342930.1